Organism: Gossypium raimondii

Inferred computationally, by protein orthology, from the curated rice pathway; names of forms and residue numbers follow that pathway's proteins.

Steps (the source gives no order; links and order are inferred where one step's product is used by another):

1. Desaturation of Naringenin
Reaction: naringenin + 2OG + O2 => apigenin + SUCCA + H2O + CO2
Takes place in: cytosol
Catalyst: Homologues of CYP93G1, flavone synthase activity (EC 1.14.20.5)
Where:
  naringenin = (S)-naringenin
  2OG = 2-oxoglutarate(2-)
  SUCCA = succinate(2-)
  Homologues of CYP93G1 = any of LOC105781200, B456_006G217000
Next: step 2

2. Conversion of apigenein to luteolin
Reaction: NADPH + apigenin + O2 => H2O + luteolin + NADP+
Takes place in: cytosol

3. Conversion of chrysoeriol to selgin
Reaction: Chrysoeriol + O2 + NADPH => H2O + Selgin + NADP+
Takes place in: cytosol
Catalyst: LOC105764705 [endoplasmic reticulum membrane], flavonoid 3'-monooxygenase activity (EC 1.14.14.82)
Where:
  Chrysoeriol = 4',5,7-trihydroxy-3'-methoxyflavone
  Selgin = 3'-O-methyltricetin

Participating genes (3): B456_006G217000, LOC105764705, LOC105781200

Name of the pathway: Tricin biosynthesis
Plant Reactome R-GRA-9609573; GO: flavonoid biosynthetic process (GO:0009813)

Part of: Secondary metabolism